A KEGG organism pathway
Organism: Rufibacter tibetensis (Prokaryotes > Bacteria > Bacteroidota > Rufibacter)
The steps and any description are KEGG's general ones. This genome's genes are matched to them by orthology.

## Interactions and regulation (reference wiring, genes placed by orthology)
  Key: -> activation, -| inhibition, => induced expression, =| repressed expression, --- binding, -+- dissociation, ..> indirect effect, -/- lost interaction, ... state change.
  Orthophosphate is linked to the complex of pstB + DC20_04225 [pstA] + DC20_04220 [pstC] + DC20_04215 [pstS] (relation type not given)
  Lipopolysaccharide is linked to the complex of DC20_14170 [wzt] + DC20_14175 [wzm] (relation type not given)
  Molybdate is linked to DC20_15145 [modF] (relation type not given)
  Lipoprotein is linked to the complex of DC20_15590 [lolD] + DC20_08690 [lolC_E_F]/DC20_13835 [lolC_E_F] (relation type not given)
  Lipopolysaccharide is linked to the complex of DC20_08255 [lptB]/DC20_19300 [lptB] + DC20_04335 [lptG] + DC20_18745 [lptF] (relation type not given)
  Heme is linked to the complex of DC20_10970 [ccmB] + DC20_10975 [ccmC] (relation type not given)
  Phospholipid is linked to the complex of DC20_12790 [mlaF]/DC20_20635 [mlaF] + DC20_12785 [mlaE]/DC20_20630 [mlaE] + DC20_12250 [mlaD]/DC20_12795 [mlaD] (relation type not given)
  Zinc cation/Manganese/Fe2+ is linked to the complex of DC20_18950 [troB] + DC20_18960 [troD] + DC20_18955 [troC] + DC20_18945 [troA] (relation type not given)

## Genes
  DC20_15145: ABC transporter [K05776]
  DC20_12250: hypothetical protein [K02067]
  DC20_12795: ABC transporter permease [K02067]
  DC20_12785: ABC transporter permease [K02066]
  DC20_20630: ABC transporter permease [K02066]
  DC20_12790: organic solvent ABC transporter ATP-binding protein [K02065]
  DC20_20635: phosphonate ABC transporter ATP-binding protein [K02065]
  DC20_04215: protein sphX [K02040]
  DC20_04220: phosphate ABC transporter permease [K02037]
  DC20_04225: phosphate ABC transporter permease [K02038]
  pstB (DC20_04230): phosphate ABC transporter ATP-binding protein [K02036; EC 7.3.2.1]
  DC20_18945: manganese transporter [K11707]
  DC20_18955: zinc ABC transporter permease [K11708]
  DC20_18960: iron ABC transporter [K11709]
  DC20_18950: manganese ABC transporter ATP-binding protein [K11710; EC 7.2.2.5]
  DC20_14175: ABC transporter [K09690]
  DC20_14170: ABC transporter [K09691; EC 7.5.2.14]
  DC20_08690: hypothetical protein [K09808]
  DC20_13835: ABC transporter permease [K09808]
  DC20_15590: lipoprotein ABC transporter ATP-binding protein [K09810; EC 7.6.2.-]
  DC20_10975: ABC transporter permease [K02195]
  DC20_10970: ABC transporter permease [K02194]
  DC20_18745: permease [K07091]
  DC20_04335: permease [K11720]
  DC20_08255: LPS export ABC transporter ATP-binding protein [K06861; EC 7.5.2.5]
  DC20_19300: hypothetical protein [K06861; EC 7.5.2.5]
  DC20_16830: cell division protein [K09811]
  DC20_16605: phosphonate ABC transporter ATP-binding protein [K09812]
  DC20_10350: antibiotic ABC transporter ATP-binding protein [K11085; EC 7.5.2.6]
  DC20_07655: ABC transporter [K18889]
  DC20_07865: antibiotic ABC transporter ATP-binding protein [K18890]

The pathway described above: ABC transporters - Rufibacter tibetensis
KEGG pathway rti02010
Class: Environmental Information Processing > Membrane transport
